One subsystem of KBase model GCF_000015305.1, a genome-scale metabolic model of Mycolicibacterium vanbaalenii PYR-1: 3 reactions and 1 gene.
The model file names no subsystems; reactions are grouped by the subsystem or pathway that their identifiers have in BiGG, VMH, KEGG or MetaCyc, so a group may be only a fragment of its pathway.

1. salicylate,NADH:oxygen oxidoreductase (1-hydroxylating,decarboxylating), EC 1.14.13.1
   NADH + O2 + 2 H+ + 3-Methylsalicylate → H2O + NAD + CO2 + 3-Methylcatechol  (cytosol)
   Genes: MVAN_RS26540

2. salicylate,NADH:oxygen oxidoreductase (1-hydroxylating,decarboxylating), EC 1.14.13.1
   NADH + O2 + 2 H+ + m-Cresotic acid → H2O + NAD + CO2 + 4-Methylcatechol  (cytosol)
   Genes: MVAN_RS26540

3. salicylate,NADH:oxygen oxidoreductase (1-hydroxylating,decarboxylating), EC 1.14.13.1
   NADH + O2 + 2 H+ + 4-Hydroxymethylsalicylate → H2O + NAD + CO2 + 4-Hydroxymethylcatechol  (cytosol)
   Genes: MVAN_RS26540

Subsystem: Naphthalene degradation